A KEGG organism pathway
Organism: Jeongeupia wiesaeckerbachi (Prokaryotes > Bacteria > Betaproteobacteria > Jeongeupia)
Genes are placed on KEGG's reference pathway by orthology. The organism may not use every step.
Only part of this genome's gene assignments is listed here.

Genes:
- ribA (R0382_002075): GTP cyclohydrolase II [K01497; EC 3.5.4.25]
- aroG (R0382_001017): 3-deoxy-7-phosphoheptulonate synthase [K01626; EC 2.5.1.54]
- trpE (R0382_002745): anthranilate synthase component I [K01657; EC 4.1.3.27]
- R0382_002744: aminodeoxychorismate/anthranilate synthase component II [K01658; EC 4.1.3.27]
- livM (R0382_003596): high-affinity branched-chain amino acid ABC transporter permease LivM [K01998]
- R0382_003201: branched-chain amino acid ABC transporter substrate-binding protein [K01999]
- secA (R0382_001297): preprotein translocase subunit SecA [K03070; EC 7.4.2.8]
- secB (R0382_001773): preprotein translocase subunit SecB [K03071]
- secE (R0382_000477): preprotein translocase subunit SecE [K03073]
- secG (R0382_000167): preprotein translocase subunit SecG [K03075]
- secY (R0382_000444): preprotein translocase subunit SecY [K03076]
- ffh (R0382_000425): signal recognition particle subunit SRP54 [K03106; EC 3.6.5.4]
- ftsY (R0382_001040): fused signal recognition particle receptor [K03110]
- yajC (R0382_003554): preprotein translocase subunit YajC [K03210]
- yidC (R0382_001160): YidC/Oxa1 family membrane protein insertase [K03217]
- hfq (R0382_003334): host factor-I protein [K03666]
- kdpE (R0382_003570): two-component system, OmpR family, KDP operon response regulator KdpE [K07667]
- R0382_002159: sigma 54-interacting transcriptional regulator [K07715]
- ribD (R0382_002691): diaminohydroxyphosphoribosylaminopyrimidine deaminase / 5-amino-6-(5-phosphoribosylamino)uracil reductase [K11752; EC 3.5.4.26, 1.1.1.193]
- R0382_000218: efflux transporter outer membrane subunit [K18139]
- adeC (R0382_000631): AdeC/AdeK/OprM family multidrug efflux complex outer membrane factor [K18139]
- R0382_000962: efflux transporter outer membrane subunit [K18139]
- R0382_002246: TolC family protein [K18139]
- R0382_003488: inclusion body family protein [K20275]

This pathway is Quorum sensing - Jeongeupia wiesaeckerbachi.
KEGG pathway jwk02024
Class: Cellular Processes > Cellular community - prokaryotes

Quorum sensing (QS) is a regulatory system that allows bacteria to share information about cell density and adjust gene expression accordingly. All QS bacteria produce and release chemical signal molecules called autoinducers (AIs) that increase in concentration as a function of cell density. The most commonly studied AIs belong to one of the following three categories: acylated homoserine lactones, also referred to as AI-1, used by Gram-negative bacteria; peptide signals, used by Gram-positive bacteria; and AI-2, used by both Gram-negative and Gram-positive bacteria. QS can be divided into at least 4 steps: production of AIs by the bacterial cell; release of AIs, either actively or passively, into the surrounding environment; recognition of AIs by specific receptors; and leading to changes in gene regulation once they exceed a threshold concentration. The processes controlled by QS include virulence, competence, conjugation, antibiotic production, motility, sporulation, and biofilm formation.
